# Cellular respiration > oxidative phosphorylation > cytochrome c oxidase complex > accessory assembly components > component COX11

Organism: Magnolia biondii
Source: MapMan bin assignment (PLAZA 5.0)

Genes assigned to this bin (1):
- MBI16_g12479_MAGBIO

Identifier: 2.4.5.2.1
Parent bin: Cellular respiration > oxidative phosphorylation > cytochrome c oxidase complex > accessory assembly components
